Organism: Marinomonas profundi. Proteins placed by automatic annotation (unreviewed entries).

Sub-pathway: protein N(6)-(lipoyl)lysine from octanoyl-[acyl-carrier-protein]
Step 1 of 2: lipoyl(octanoyl) transferase (EC 2.3.1.181). Genes: lipB (HGG82_00500, A0A847R767)
  octanoyl-[ACP] + L-lysyl-[protein] = N(6)-octanoyl-L-lysyl-[protein] + holo-[ACP] + H(+) [RHEA:17665]
Step 2 of 2: lipoyl synthase (EC 2.8.1.8). Genes: lipA (HGG82_00505, A0A847QYX6)
  [[Fe-S] cluster scaffold protein carrying a second [4Fe-4S](2+) cluster] + N(6)-octanoyl-L-lysyl-[protein] + 2 oxidized [2Fe-2S]-[ferredoxin] + 2 S-adenosyl-L-methionine + 4 H(+) = [[Fe-S] cluster scaffold protein] + N(6)-[(R)-dihydrolipoyl]-L-lysyl-[protein] + 4 Fe(3+) + 2 hydrogen sulfide + 2 5'-deoxyadenosine + 2 L-methionine + 2 reduced [2Fe-2S]-[ferredoxin] [RHEA:16585]

Pathway: protein lipoylation via endogenous pathway (protein modification) in Marinomonas profundi.
